EMBL GEMs Proteiniphilum saccharofermentans: Cysteine Metabolism
Organism: Proteiniphilum saccharofermentans
9 reactions and 11 genes.
The model file names no subsystems; reactions are grouped by the subsystem or pathway that their identifiers have in BiGG, VMH, KEGG or MetaCyc, so a group may be only a fragment of its pathway.

- Cys-Gly + H2O => L-Cysteine + Glycine in the cytosol. Alanyl aminopeptidase (cys-gly) (EC 3.4.13.18), encoded by WP_076931485.1 or WP_076931738.1.
- L-Cysteine + H2O => Hydrogen sulfide + Ammonium + Pyruvate in the cytosol. Cysteine Desulfhydrase (EC 4.4.1.8), encoded by WP_076931297.1.
- O-Acetyl-L-serine + Hydrogen sulfide => Acetate + L-Cysteine + H+ in the cytosol. Cysteine synthase (EC 2.5.1.65), encoded by WP_076930705.1.
- 2-Oxoglutarate + L-Cysteine <=> L-Glutamate + Mercaptopyruvate in the cytosol. Cysteine transaminase (EC 2.6.1.3), encoded by WP_076931812.1.
- ATP + GTP + H2O + Sulfate => Adenosine 5'-phosphosulfate + GDP + Phosphate + Diphosphate in the cytosol. Sulfate adenyltransferase (EC 2.7.7.4), encoded by WP_076931508.1.
- Adenosine 5'-phosphosulfate + ATP => ADP + H+ + 3'-Phosphoadenylyl sulfate in the cytosol. Adenylyl-sulfate kinase (EC 2.7.1.25), encoded by WP_076930523.1.
- 3'-Phosphoadenylyl sulfate + Reduced thioredoxin => 2 H+ + Adenosine 3',5'-bisphosphate + Sulfite + Oxidized thioredoxin in the cytosol. Phosphoadenylyl-sulfate reductase (thioredoxin) (EC 1.8.4.8), encoded by WP_019538335.1 or WP_076931444.1.
- H2O + Adenosine 3',5'-bisphosphate => AMP + Phosphate in the cytosol. 3',5'-bisphosphate nucleotidase (EC 3.1.3.7), encoded by WP_076928445.1.
- Acetyl-CoA + L-Serine <=> O-Acetyl-L-serine + CoA in the cytosol. Serine O-acetyltransferase (EC 2.3.1.30), encoded by WP_076931527.1.

Genes: WP_076930523.1, WP_076931485.1, WP_076931738.1, WP_076928445.1, WP_076931297.1, WP_076930705.1, WP_076931812.1, WP_019538335.1, WP_076931444.1, WP_076931508.1, WP_076931527.1